Biosynthesis of various plant secondary metabolites - Streptomyces longhuiensis
KEGG pathway slon00999
Organism: Streptomyces longhuiensis (Prokaryotes > Bacteria > Actinomycetota > Streptomyces)
Derived from the reference map by orthology, which does not show that the pathway is active here.
Class: Metabolism > Biosynthesis of other secondary metabolites

Reactions
L-Methionine => S-Adenosyl-L-methionine. Orthophosphate + Diphosphate + S-Adenosyl-L-methionine <=> ATP + L-Methionine + H2O (R00177, EC 2.5.1.6). Catalysed by S-adenosylmethionine synthetase: metK (LGI35_10520).
cis-beta-D-Glucosyl-2-hydroxycinnamate => cis-2-Hydroxycinnamate. cis-beta-D-Glucosyl-2-hydroxycinnamate + H2O <=> cis-2-Hydroxycinnamate + D-Glucose (R04998, EC 3.2.1.21). Catalysed by beta-glucosidase: LGI35_03440, LGI35_04390, LGI35_11795, LGI35_16015, LGI35_30350, LGI35_32455, LGI35_37120; beta-glucosidase: LGI35_06455, LGI35_16620, LGI35_18365, LGI35_32440, LGI35_41775.
